One subsystem of Gut microbiome atlas model msp_0303, a genome-scale metabolic model of unclassified Clostridiales 5 (metagenomic species pangenome msp_0303): 15 reactions.
The model file names no subsystems; reactions are grouped by the subsystem or pathway that their identifiers have in BiGG, VMH, KEGG or MetaCyc, so a group may be only a fragment of its pathway.

- H2O + Acetyl-CoA + 2-Oxoglutarate => CoA + H+ + Homocitrate in the cytosol. 2-Hydroxybutane-1,2,4-tricarboxylate 2-oxoglutarate-lyase (EC 2.3.3.14, 4.1.3.21), no gene assigned.
- 2-Oxoglutarate + L-2-Aminoadipate <=> L-Glutamate + 2-Oxoadipate in the cytosol. L-2-Aminoadipate:2-oxoglutarate aminotransferase (EC 2.6.1.39), no gene assigned.
- 2-Oxoglutarate + N-acetyl-LL-2,6-diaminopimelate <=> L-Glutamate + L-2-Acetamido-6-oxopimelate in the cytosol. Acetyl-L,L-diaminopimelate aminotransferase (EC 2.6.1.-), no gene assigned.
- 2-Oxoglutarate + N-Succinyl-L-2,6-diaminopimelate <=> L-Glutamate + N-Succinyl-L-2-amino-6-oxopimelate in the cytosol. N-Succinyl-L-2,6-diaminoheptanedioate:2-ocoglytarate (EC 2.6.1.17), no gene assigned.
- CoA + N-Succinyl-L-2-amino-6-oxopimelate => H2O + Succinyl-CoA + tetrahydrodipicolinate in the cytosol. Succinyl-CoA:2,3,4,5-tetrahydropyridine-2,6-dicarboxylate (EC 2.3.1.117), no gene assigned.
- NAD + tetrahydrodipicolinate <=> NADH + H+ + Dihydrodipicolinate in the cytosol. 2,3,4,5-Tetrahydrodipicolinate:NAD+ oxidoreductase (EC 1.3.1.26), no gene assigned.
- NADP + tetrahydrodipicolinate <=> NADPH + H+ + Dihydrodipicolinate in the cytosol. 2,3,4,5-Tetrahydrodipicolinate:NADP+ oxidoreductase (EC 1.3.1.26), no gene assigned.
- H2O + Acetyl-CoA + tetrahydrodipicolinate <=> CoA + L-2-Acetamido-6-oxopimelate in the cytosol. Acetyl-CoA:L-2,3,4,5-tetrahydrodipicolinate N2-acetyltransferase (EC 2.3.1.89), no gene assigned.
- H2O + N-acetyl-LL-2,6-diaminopimelate => Acetate + LL-2,6-Diaminopimelate in the cytosol. N6-Acetyl-LL-2,6-diaminoheptanedioate amidohydrolase (EC 3.5.1.47), no gene assigned.
- H2O + N-Succinyl-L-2,6-diaminopimelate <=> Succinate + LL-2,6-Diaminopimelate in the cytosol. N-Succinyl-LL-2,6-diaminoheptanedioate amidohydrolase (EC 3.5.1.18), no gene assigned.
- LL-2,6-Diaminopimelate <=> meso-2,6-Diaminopimelate in the cytosol. LL-2,6-Diaminoheptanedioate 2-epimerase (EC 5.1.1.7), no gene assigned.
- H+ + meso-2,6-Diaminopimelate => CO2 + L-Lysine in the cytosol. meso-2,6-Diaminoheptanedioate carboxy-lyase (EC 4.1.1.20), no gene assigned.
- ATP + meso-2,6-Diaminopimelate + UDP-N-acetylmuramoyl-L-alanyl-D-glutamate => ADP + Phosphate + H+ + UDP-N-acetylmuramoyl-L-alanyl-D-gamma-glutamyl-meso-2-6-diaminopimelate in the cytosol. UDP-N-acetylmuramoyl-L-alanyl-D-glutamate:meso-2,6- (EC 6.3.2.13), no gene assigned.
- ATP + Ala-Ala + UDP-N-acetylmuramoyl-L-alanyl-D-gamma-glutamyl-meso-2-6-diaminopimelate => ADP + Phosphate + H+ + UDP-N-acetylmuramoyl-L-alanyl-D-glutamyl-6-carboxy-L-lysyl-D-alanyl- D-alanine in the cytosol. UDP-N-acetylmuramoyl-L-alanyl-D-glutamyl-meso-2,6- (EC 6.3.2.10, 6.3.2.15), no gene assigned.
- 2-Oxoglutarate + LL-2,6-Diaminopimelate => H2O + L-Glutamate + H+ + tetrahydrodipicolinate in the cytosol. LL-2,6-diaminoheptanedioate:2-oxoglutarate aminotransferase (EC 2.6.1.83), no gene assigned.

Subsystem: Lysine biosynthesis